One subsystem of Minicystis-rosea (paromita98/RECONSTRUCTION-OF-GENOME-SCALE-METABOLIC-MODEL), a genome-scale metabolic model of Minicystis rosea: 21 reactions.

- UDPglucuronate + Estrone <=> UDP + Estrone glucuronide in the cytosol. UDPglucuronate beta-D-glucuronosyltransferase(acceptor-unspecific) (EC 2.4.1.17), no gene assigned.
- 2 H+ + 2 UDPglucuronate + Bilirubin => 2 UDP + Bilirubin-bisglucuronoside in the cytosol. UDPglucuronate beta-D-glucuronosyltransferase(acceptor-unspecific) (EC 2.4.1.17), no gene assigned.
- UDPglucuronate + Androsterone <=> UDP + Androsterone glucuronide in the cytosol. UDPglucuronate beta-D-glucuronosyltransferase(acceptor-unspecific) (EC 2.4.1.17), no gene assigned.
- UDPglucuronate + Testosterone <=> UDP + Testosterone glucuronide in the cytosol. 17beta-hydroxysteroid UDP-glucuronosyltransferase (EC 2.4.1.17), no gene assigned.
- H+ + UDPglucuronate + Tretin M => UDP + Retinoyl glucuronide in the cytosol. rxn02078 (EC 2.4.1.17), no gene assigned.
- UDPglucuronate + Estradiol <=> UDP + Estradiol-17beta 3-glucuronide in the cytosol. UDPglucuronate beta-D-glucuronosyltransferase(acceptor-unspecific) (EC 2.4.1.17), no gene assigned.
- UDPglucuronate + Etiocholan-3alpha-ol-17-one <=> UDP + Etiocholan-3alpha-ol-17-one 3-glucuronide in the cytosol. UDPglucuronate beta-D-glucuronosyltransferase(acceptor-unspecific) (EC 2.4.1.17), no gene assigned.
- UDPglucuronate + 2-Methoxyestrone <=> UDP + 2-Methoxyestrone 3-glucuronide in the cytosol. UDPglucuronate beta-D-glucuronosyltransferase(acceptor-unspecific) (EC 2.4.1.17), no gene assigned.
- UDPglucuronate + 2-Methoxyestradiol-17beta <=> UDP + 2-Methoxy-estradiol-17beta 3-glucuronide in the cytosol. UDPglucuronate beta-D-glucuronosyltransferase(acceptor-unspecific) (EC 2.4.1.17), no gene assigned.
- UDPglucuronate + Estriol <=> UDP + 16-Glucuronide-estriol in the cytosol. UDPglucuronate beta-D-glucuronosyltransferase(acceptor-unspecific) (EC 2.4.1.17), no gene assigned.
- UDPglucuronate + Trichloroethanol <=> UDP + Urochloralic acid in the cytosol. UDP-glucuronate beta-D-glucuronosyltransferase (EC 2.4.1.17), no gene assigned.
- 3-phosphoadenylylsulfate + Phenol => H+ + Adenosine 3-5-bisphosphate + Arylsulfate in the cytosol. 3'-Phosphoadenylylsulfate:phenol sulfotransferase (EC 2.8.2.1), no gene assigned.
- UDPglucuronate + SN-38 <=> UDP + SN-38G in the cytosol. rxn11787 (EC 2.4.1.17), no gene assigned.
- UDPglucuronate + Codeine <=> UDP + Codeine-6-glucuronide in the cytosol. rxn11789 (EC 2.4.1.17), no gene assigned.
- UDPglucuronate + Morphine <=> UDP + Morphine-3-glucuronide in the cytosol. rxn11790 (EC 2.4.1.17), no gene assigned.
- UDPglucuronate + Morphine <=> UDP + Morphine-6-glucuronide in the cytosol. rxn11791 (EC 2.4.1.17), no gene assigned.
- UDPglucuronate + ROH <=> UDP + Glucuronide in the cytosol. UDPglucuronate beta-D-glucuronosyltransferase (acceptor-unspecific) (EC 2.4.1.17), no gene assigned.
- H2O + UDPglucuronate => UDP + Glucuronate in the cytosol. UDP-glucuronate glucuronohydrolase (EC 2.4.1.17), no gene assigned.
- H2O + UDPglucuronate => UDP + beta-D-Glucuronic acid in the cytosol. UDP-glucuronate glucuronohydrolase (EC 2.4.1.17), no gene assigned.
- UDPglucuronate + 4-(Methylnitrosamino)-1-(3-pyridyl)-1-butanol <=> UDP + 4-(Methylnitrosamino)-1-(3-pyridyl)-1-butanol glucuronide in the cytosol. R09426 (EC 2.4.1.17), no gene assigned.
- H+ + UDPglucuronate + 4-(Methylnitrosamino)-1-(3-pyridyl)-1-butanol <=> UDP + NNAL-N-glucuronide in the cytosol. R09427 (EC 2.4.1.17), no gene assigned.

Subsystem: melatonin degradation I